Response to iron deficiency

Organism: Humulus lupulus
Source: Plant Reactome R-HLH-9025714

Inferred computationally, by protein orthology, from the curated rice pathway; names of forms and residue numbers follow that pathway's proteins.

Part of: Inorganic nutrients metabolism
Contains the pathways:
- Mugineic acid biosynthesis (followed by: Iron uptake and transport in root vascular system)
- Iron uptake and transport in root vascular system

Participating genes (sub-pathways included) (16): HUMLU_hap_000038F_001.g1.t1, HUMLU_hap_000269F_019.g6.t1, HUMLU_hap_000482F_007.g2.t1, HUMLU_hap_000482F_015.g10.t1, HUMLU_hap_001240F_004.g2.t1, HUMLU_hap_001492F_008.g2.t1, HUMLU_hap_001702F_001.g1.t1, HUMLU_hap_002133F.g38.t1, HUMLU_hap_002509F.g5.t1, HUMLU_hap_002552F_008.g2.t1, HUMLU_hap_003093F_005.g1.t2, HUMLU_hap_003501F.g10.t1, HUMLU_hap_006208F_002.g1.t2, HUMLU_hap_006269F.g2.t1, HUMLU_hap_007664F.g3.t1, HUMLU_hap_010472F.g8.t1